Valine, leucine, and isoleucine metabolism in Lactobacillus kimchicus JCM 15530
Subsystem of EMBL GEMs Lactobacillus kimchicus JCM 15530, a genome-scale metabolic model of Lactobacillus kimchicus JCM 15530. It holds 14 reactions and 9 genes.
The model file names no subsystems; reactions are grouped by the subsystem or pathway that their identifiers have in BiGG, VMH, KEGG or MetaCyc, so a group may be only a fragment of its pathway.

- H+ + 2 Pyruvate → (S)-2-Acetolactate + CO2 in the cytosol. Acetolactate synthase (EC 2.2.1.6), encoded by WP_056942323.1.
- (R)-2,3-Dihydroxy-3-methylbutanoate → 3-Methyl-2-oxobutanoate + H2O in the cytosol. Dihydroxy-acid dehydratase (2,3-dihydroxy-3-methylbutanoate) (EC 4.2.1.9), encoded by WP_056942244.1.
- 3-Methyl-2-oxobutanoate + Acetyl-CoA + H2O → 3-Carboxy-3-hydroxy-4-methylpentanoate + CoA + H+ in the cytosol. 2-isopropylmalate synthase (EC 2.3.3.13), encoded by WP_082593390.1.
- 2-Isopropylmaleate + H2O ⇌ 3-Carboxy-3-hydroxy-4-methylpentanoate in the cytosol. 2-isopropylmalate hydratase (EC 4.2.1.33), encoded by WP_055679635.1 and WP_056942349.1.
- 2-Oxoglutarate + L-Valine ⇌ 3-Methyl-2-oxobutanoate + L-Glutamate in the cytosol. Valine transaminase (EC 2.6.1.6), encoded by WP_056942492.1.
- 2-Oxoglutarate + L-Isoleucine ⇌ (S)-3-Methyl-2-oxopentanoate + L-Glutamate in the cytosol. Isoleucine transaminase (EC 2.6.1.42), encoded by WP_056942492.1.
- 2-Oxoglutarate + L-Leucine ⇌ 4-Methyl-2-oxopentanoate + L-Glutamate in the cytosol. Leucine transaminase (EC 2.6.1.67), encoded by WP_056942492.1.
- 3-Carboxy-2-hydroxy-4-methylpentanoate + NAD+ → 3-Carboxy-4-methyl-2-oxopentanoate + H+ + NADH in the cytosol. 3-isopropylmalate dehydrogenase (EC 1.1.1.85), encoded by WP_056942348.1.
- 3-Carboxy-4-methyl-2-oxopentanoate + H+ → 4-Methyl-2-oxopentanoate + CO2 in the cytosol. 2-Oxo-4-methyl-3-carboxypentanoate decarboxylation (EC 1.1.1.85), encoded by WP_056942348.1 (can also be spontaneous).
- 3-Carboxy-2-hydroxy-4-methylpentanoate ⇌ 2-Isopropylmaleate + H2O in the cytosol. 3-isopropylmalate dehydratase (EC 4.2.1.33), encoded by WP_055679635.1 and WP_056942349.1.
- L-Threonine → 2-Oxobutanoate + Ammonium in the cytosol. L-threonine deaminase (EC 4.3.1.19), encoded by WP_056943193.1.
- 2-Oxobutanoate + H+ + Pyruvate → (S)-2-Aceto-2-hydroxybutanoate + CO2 in the cytosol. 2-aceto-2-hydroxybutanoate synthase (EC 2.2.1.6), encoded by WP_056942323.1.
- (S)-2-Aceto-2-hydroxybutanoate + H+ + NADPH ⇌ (R)-2,3-Dihydroxy-3-methylpentanoate + NADP+ in the cytosol. Ketol-acid reductoisomerase (2-Acetolactate) (EC 1.1.1.86), encoded by WP_054660160.1.
- (R)-2,3-Dihydroxy-3-methylpentanoate → (S)-3-Methyl-2-oxopentanoate + H2O in the cytosol. Dihydroxy-acid dehydratase (2,3-dihydroxy-3-methylpentanoate) (EC 4.2.1.9), encoded by WP_056942244.1.